2153354.10 (emmamglass/ProbioticsAndWomensHealth): Sulfur metabolism
Organism: Klebsiella huaxiensis
8 reactions and 26 genes.
The model file names no subsystems; reactions are grouped by the subsystem or pathway that their identifiers have in BiGG, VMH, KEGG or MetaCyc, so a group may be only a fragment of its pathway.
Identifiers like dda:Dd703_2255 are KEGG genes, often of other species, which seem to stand in for this genome's matching genes.

1. dimethyl sulfide:menaquinone oxidoreductase, EC 1.8.5.3
   Methyl sulfide + mql7 + H2O ⇌ DMSO + Menaquinol  (cytosol)
   Genes: dda:Dd703_2255 or klw:DA718_18655 or btra:F544_11160 or klw:DA718_18660 or hab:SG26_16945 or klw:DA718_13520 or spe:Spro_1689 or klw:DA718_18650

2. thiosulfate:cyanide sulfurtranserase, EC 2.8.1.1
   HCN + H2S2O3 ⇌ Thiocyanate + H+ + Sulfite  (cytosol)
   Genes: klw:DA718_07475 or klw:DA718_02130 or ipo:Ilyop_2771 or afri:E3E15_07200

3. Sulfite Reductase (Ferredoxin), EC 1.8.7.1
   6 Reducedferredoxin + 6 H+ + Sulfite ⇌ 6 Oxidizedferredoxin + 3 H2O + H2S  (cytosol)
   Genes: ppn:Palpr_1617

4. Phosphoadenylyl-Sulfate Reductase (Thioredoxin), EC 1.8.4.8
   3-phosphoadenylylsulfate + trdrd ⇌ Adenosine 3-5-bisphosphate + H+ + Sulfite + trdox  (cytosol)
   Genes: vmo:VMUT_1069 or xce:Xcel_3393 or klw:DA718_05880

5. Sulfite oxidase, EC 1.8.3.1
   H2O + O2 + Sulfite → H2O2 + Sulfate + H+  (cytosol)
   Genes: pter:C2L65_44215

6. alkanesulfonate, reduced-FMN:oxygen oxidoreductase, EC 1.14.14.5
   Alkanesulfonate + O2 + FMNH2 ⇌ H2O + FMN + Sulfite + RCHO  (cytosol)
   Genes: ret:RHE_PB00125 or klw:DA718_18385 or ana:alr4777 or bra:BRADO4512 or pam:PANA_1376 or klw:DA718_12145 or klw:DA718_05680

7. thiosulfate:6-decylubiquinone oxidoreductase, EC 1.8.5.2
   Decylubiquinone + 2 H2S2O3 ⇌ Decylubiquinol + Tetrathionate  (cytosol)
   Genes: clg:Calag_1231

8. 3'-Phospho-5'-Adenylyl Sulfate 3'-Phosphohydrolase, EC 3.1.3.7
   H2O + 3-phosphoadenylylsulfate → Phosphate + APS  (cytosol)
   Genes: klw:DA718_26150